L-phenylalanine degradation in Microvirga tunisiensis

Class: Amino-acid degradation. Proteins placed by automatic annotation (unreviewed entries).

Sub-pathway: acetoacetate and fumarate from L-phenylalanine
Step 4 of 6: homogentisate 1,2-dioxygenase (EC 1.13.11.5). Genes: hmgA (FS320_00660, A0A5N7MA50), hmgA (FS320_17055, A0A5N7MKC0)
  homogentisate + O2 = 4-maleylacetoacetate + H(+) [RHEA:15449]

Not placed at a step:
Other members. Genes: fahA (FS320_00655, A0A5N7MCE0)
